Organism: Simiduia aestuariiviva. Proteins placed by automatic annotation (unreviewed entries).

Sub-pathway: L-histidine from 5-phospho-alpha-D-ribose 1-diphosphate
Step 1 of 9: ATP phosphoribosyltransferase (EC 2.4.2.17). Genes: hisG (FHS30_002354, A0A839UT61)
  1-(5-phospho-beta-D-ribosyl)-ATP + diphosphate = 5-phospho-alpha-D-ribose 1-diphosphate + ATP [RHEA:18473]
Step 2 of 9: phosphoribosyl-ATP diphosphatase (EC 3.6.1.31). Genes: hisE (FHS30_000384, A0A839UNR5)
  1-(5-phospho-beta-D-ribosyl)-ATP + H2O = 1-(5-phospho-beta-D-ribosyl)-5'-AMP + diphosphate + H(+) [RHEA:22828]
Step 3 of 9: phosphoribosyl-AMP cyclohydrolase (EC 3.5.4.19); phosphoribosyl-ATP diphosphatase (EC 3.6.1.31). Genes: hisI (FHS30_000385, A0A839UKU8)
  1-(5-phospho-beta-D-ribosyl)-5'-AMP + H2O = 1-(5-phospho-beta-D-ribosyl)-5-[(5-phospho-beta-D-ribosylamino)methylideneamino]imidazole-4-carboxamide [RHEA:20049]
  1-(5-phospho-beta-D-ribosyl)-ATP + H2O = 1-(5-phospho-beta-D-ribosyl)-5'-AMP + diphosphate + H(+) [RHEA:22828]
Step 4 of 9: 1-(5-phosphoribosyl)-5-[(5-phosphoribosylamino)methylideneamino]imidazole-4-carboxamide isomerase (EC 5.3.1.16). Genes: hisA (FHS30_000308, A0A839UGX8)
  1-(5-phospho-beta-D-ribosyl)-5-[(5-phospho-beta-D-ribosylamino)methylideneamino]imidazole-4-carboxamide = 5-[(5-phospho-1-deoxy-D-ribulos-1-ylimino)methylamino]-1-(5-phospho-beta-D-ribosyl)imidazole-4-carboxamide [RHEA:15469]
Step 5 of 9: imidazole glycerol-phosphate synthase (EC 4.3.2.10). Genes: hisF (FHS30_000309, A0A839UI12)
  5-[(5-phospho-1-deoxy-D-ribulos-1-ylimino)methylamino]-1-(5-phospho-beta-D-ribosyl)imidazole-4-carboxamide + L-glutamine = D-erythro-1-(imidazol-4-yl)glycerol 3-phosphate + 5-amino-1-(5-phospho-beta-D-ribosyl)imidazole-4-carboxamide + L-glutamate + H(+) [RHEA:24793]
Step 5 of 9: imidazole glycerol-phosphate synthase (EC 4.3.2.10); glutaminase (EC 3.5.1.2). Genes: hisH (FHS30_000307, A0A839UK34)
  5-[(5-phospho-1-deoxy-D-ribulos-1-ylimino)methylamino]-1-(5-phospho-beta-D-ribosyl)imidazole-4-carboxamide + L-glutamine = D-erythro-1-(imidazol-4-yl)glycerol 3-phosphate + 5-amino-1-(5-phospho-beta-D-ribosyl)imidazole-4-carboxamide + L-glutamate + H(+) [RHEA:24793]
  L-glutamine + H2O = L-glutamate + NH4(+) [RHEA:15889]
Step 6 of 9: imidazoleglycerol-phosphate dehydratase (EC 4.2.1.19). Genes: hisB (FHS30_000306, A0A839UKJ5)
  D-erythro-1-(imidazol-4-yl)glycerol 3-phosphate = 3-(imidazol-4-yl)-2-oxopropyl phosphate + H2O [RHEA:11040]
Step 7 of 9: histidinol-phosphate transaminase (EC 2.6.1.9). Genes: hisC (FHS30_002442, A0A839UM10)
  L-histidinol phosphate + 2-oxoglutarate = 3-(imidazol-4-yl)-2-oxopropyl phosphate + L-glutamate [RHEA:23744]
Step 9 of 9: histidinol dehydrogenase (EC 1.1.1.23). Genes: hisD (FHS30_002353, A0A839UUV9)
  L-histidinol + 2 NAD(+) + H2O = L-histidine + 2 NADH + 3 H(+) [RHEA:20641]

Not placed at a step:
Other members. Genes: hisZ (FHS30_000427, A0A839UKF0)

Pathway: L-histidine biosynthesis (amino-acid biosynthesis) in Simiduia aestuariiviva.
